# RNA processing > pre-mRNA splicing > U2-type-intron-specific major spliceosome > U2 small nuclear ribonucleoprotein particle (snRNP) > pre-mRNA splicing factor (SFPS/DRT111)

Organism: Arabidopsis thaliana
Source: MapMan bin assignment (PLAZA 5.0)

Genes assigned to this bin (1):
- DRT111 (D111/G-patch domain-containing protein)

Identifier: 16.2.1.2.8
Parent bin: RNA processing > pre-mRNA splicing > U2-type-intron-specific major spliceosome > U2 small nuclear ribonucleoprotein particle (snRNP)
